Viral life cycle - HIV-1 - Streptomyces longhuiensis
KEGG pathway slon03250
Organism: Streptomyces longhuiensis (Prokaryotes > Bacteria > Actinomycetota > Streptomyces)
Genes are placed on KEGG's reference pathway by orthology. The organism may not use every step.
Class: Genetic Information Processing > Information processing in viruses

Genes
  LGI35_23325: peptidylprolyl isomerase [K03767; EC 5.2.1.8]
